Organism: Glaesserella parasuis SH0165, genome GCF_000021885.1 (Gammaproteobacteria); 3 of 8 orthologous groups of one pathway present.

- PdxB, 4-phosphoerythronate dehydrogenase (COG1052; EC 1.1.1.290): HAPS_RS03680 (WP_012621896.1, 315 aa), HAPS_RS10280 (WP_010786071.1, 329 aa)
- dxs, Deoxyxylulose-5-phosphate synthase (COG1154; EC 2.2.1.7): HAPS_RS00535 (WP_012621555.1, 615 aa)
- pdxK, Pyridoxal/pyridoxine/pyridoxamine kinase (COG2240; EC 2.7.1.35): HAPS_RS08145 (WP_015939881.1, 275 aa)
Not found in this genome: pdxA (COG1995), pdxJ (COG0854), pdxH (COG0259), SNZ1 (COG0214), SNZ2 (COG0311)

Pathway or system: Pyridoxal phosphate biosynthesis.
